# Ribosome biogenesis in eukaryotes - Streptomyces solicamelliae
KEGG pathway ssoc03008
Organism: Streptomyces solicamelliae (Prokaryotes > Bacteria > Actinomycetota > Streptomyces)
Genes are placed on KEGG's reference pathway by orthology. The organism may not use every step.
Class: Genetic Information Processing > Translation

Genes:
- rnc (ABZO31_24205): (GenBank) ribonuclease III [K03685; EC 3.1.26.3]
- orn (ABZO31_11825): (GenBank) oligoribonuclease [K13288; EC 3.1.-.-]
